Beta-alanine biosynthesis in Rhodnius prolixus

Class: Amino-acid biosynthesis. Proteins placed by automatic annotation (unreviewed entries).

Other members. Genes: RPRC003283 (T1HGW0)
